A KEGG organism pathway
Organism: Kitasatospora hibisci (Prokaryotes > Bacteria > Actinomycetota > Kitasatospora)
Derived from the reference map by orthology, which does not show that the pathway is active here.
Only part of this genome's gene assignments is listed here.

Reactions
* (R)-2-Methylmalate <=> 2-Methylmaleate. (R)-2-Methylmalate <=> 2-Methylmaleate + H2O (R03896, EC 4.2.1.35). Catalysed by 3-isopropylmalate/(R)-2-methylmalate dehydratase large subunit: leuC (ACF9IK_12225); 3-isopropylmalate/(R)-2-methylmalate dehydratase small subunit: leuD (ACF9IK_12220).
* 2-Methylmaleate <=> D-erythro-3-Methylmalate. 2-Methylmaleate + H2O <=> D-erythro-3-Methylmalate (R03898, EC 4.2.1.35). Catalysed by 3-isopropylmalate/(R)-2-methylmalate dehydratase large subunit: leuC; 3-isopropylmalate/(R)-2-methylmalate dehydratase small subunit: leuD.
* Pyruvate => (S)-2-Acetolactate. (S)-2-Acetolactate + CO2 <=> 2 Pyruvate (R00226, EC 2.2.1.6). Catalysed by acetolactate synthase I/III small subunit: ilvN (ACF9IK_12355).
* L-threo-3-Methylaspartate <=> L-Glutamate (R00262, EC 5.4.99.1). Catalysed by methylaspartate mutase epsilon subunit: ACF9IK_31070.
* Itaconate <=> Itaconyl-CoA. ATP + Itaconate + CoA <=> ADP + Orthophosphate + Itaconyl-CoA (R02404, EC 6.2.1.5). Catalysed by succinyl-CoA synthetase alpha subunit: sucD (ACF9IK_21905); succinyl-CoA synthetase beta subunit: sucC (ACF9IK_21900).
* (3S)-Citramalyl-CoA <=> Pyruvate. (3S)-Citramalyl-CoA <=> Acetyl-CoA + Pyruvate (R00237, EC 4.1.3.25). Catalysed by (S)-citramalyl-CoA lyase: ACF9IK_03030.

The pathway described above: C5-Branched dibasic acid metabolism - Kitasatospora hibisci
KEGG pathway knb00660
Class: Metabolism > Carbohydrate metabolism
